Alternate Carbon Metabolism in Arhodomonas aquaeolei DSM 8974
Subsystem of EMBL GEMs Arhodomonas aquaeolei DSM 8974, a genome-scale metabolic model of Arhodomonas aquaeolei DSM 8974. It holds 69 reactions and 67 genes.
The model file names no subsystems; reactions are grouped by the subsystem or pathway that their identifiers have in BiGG, VMH, KEGG or MetaCyc, so a group may be only a fragment of its pathway.

reaction | equation | compartment | EC | gene rule | PMID
2hh24dd hydratase | H2O + 2-Hydroxyhepta-2-4-dienedioate -> 2,4-Dihydroxyhept-2-enedioate | cytosol | - | WP_018718111.1 | -
2,4-dihydroxyhept-2-ene-1,7-dioic acid aldolase | 2,4-Dihydroxyhept-2-enedioate -> Pyruvate + Succinic semialdehyde | cytosol | 4.1.2.52 | WP_018718110.1 | -
2-dehydro-3-deoxy-6-phosphogalactonate aldolase | 2-Dehydro-3-deoxy-D-galactonate 6-phosphate <-> Glyceraldehyde 3-phosphate + Pyruvate | cytosol | 4.1.2.55 | WP_018719094.1 | -
Methylisocitrate lyase | Methylisocitrate <-> Pyruvate + Succinate | cytosol | 4.1.3.30 | WP_018718103.1 | -
3-oxoacid CoA-transferase (Succinyl-CoA: 3-methylbutanoate) | Succinyl-CoA + 3-Methylbutanoic acid <-> Succinate + Isovaleryl-CoA | cytosol | - | - | -
4-methyl-2-oxopentaoate dehydrogenase (ferredoxin) | 4-Methyl-2-oxopentanoate + Coenzyme A + Ferredoxin (oxidized form 4:2) <-> CO2 + H+ + Isovaleryl-CoA + Ferredoxin (reduced form 4:2) | cytosol | - | - | -
3-methyl-2-oxopentanoate dehydrogenase (ferredoxin) | (S)-3-Methyl-2-oxopentanoate + Coenzyme A + Ferredoxin (oxidized form 4:2) <-> CO2 + H+ + 2-Methylbutanoyl-CoA + Ferredoxin (reduced form 4:2) | cytosol | - | - | -
Propanoyl-CoA: succinate CoA-transferase | Propanoyl-CoA + Succinate -> Propionate (n-C3:0) + Succinyl-CoA | cytosol | 2.8.3.1 | WP_018717880.1 | -
Acetate-CoA ligase (ADP-forming) | ATP + Coenzyme A + Propionate (n-C3:0) -> ADP + Phosphate + Propanoyl-CoA | cytosol | 6.2.1.13 | WP_018718808.1 | -
2-methylcitrate synthase | H2O + Oxaloacetate + Propanoyl-CoA -> 2-Methylcitrate + Coenzyme A + H+ | cytosol | 2.3.3.5 | WP_018718104.1 | -
2-methylcitrate dehydratase | 2-Methylcitrate -> Cis-2-Methylaconitate + H2O | cytosol | 4.2.1.79 | WP_018718119.1 | -
2-methylisocitrate dehydratase | Cis-2-Methylaconitate + H2O <-> Methylisocitrate | cytosol | 4.2.1.99 | WP_018716883.1 or WP_018718105.1 | -
5-dehydro-D-gluconate reductase | 5-Dehydro-D-gluconate + H+ + Nicotinamide adenine dinucleotide phosphate - reduced <-> D-Gluconate + Nicotinamide adenine dinucleotide phosphate | cytosol | 1.1.1.69 | WP_018719437.1 | -
Gluconokinase | ATP + D-Gluconate -> 6-Phospho-D-gluconate + ADP + H+ | cytosol | 2.7.1.12 | WP_018717838.1 | -
Arabinose-5-phosphate isomerase | D-Ribulose 5-phosphate <-> D-Arabinose 5-phosphate | cytosol | 5.3.1.13 | WP_018717631.1 | -
N-acetylmuramate 6-phosphate hydrolase | N-acetylmuramate 6-phosphate + H2O -> N-Acetyl-D-glucosamine 6-phosphate + D-Lactate | cytosol | 4.2.1.126 | - | -
N-acetylglucosamine-6-phosphate deacetylase | N-Acetyl-D-glucosamine 6-phosphate + H2O -> Acetate + D-Glucosamine 6-phosphate | cytosol | 3.5.1.25 | - | -
N-acetylmannosamine 6-phosphate epimerase | N-Acetyl-D-mannosamine 6-phosphate <-> N-Acetyl-D-glucosamine 6-phosphate | cytosol | 5.1.3.9 | - | -
Alcohol dehydrogenase (glycerol) | D-Glyceraldehyde + H+ + Nicotinamide adenine dinucleotide - reduced <-> Glycerol + Nicotinamide adenine dinucleotide | cytosol | 1.1.1.72 | WP_018716976.1 or WP_018717599.1 | -
Glycerol kinase | ATP + Glycerol -> ADP + Glycerol 3-phosphate + H+ | cytosol | 2.7.1.30 | WP_018719771.1 | -
Glycerol-3-phosphate dehydrogenase (NADP) | Glycerol 3-phosphate + Nicotinamide adenine dinucleotide phosphate <-> Dihydroxyacetone phosphate + H+ + Nicotinamide adenine dinucleotide phosphate - reduced | cytosol | 1.1.1.94 | WP_018719741.1 | -
Alcohol dehydrogenase (butanol) | Nicotinamide adenine dinucleotide + Butanol <-> Butanal + H+ + Nicotinamide adenine dinucleotide - reduced | cytosol | 1.1.1, 1.1.1.- | WP_018716976.1 | -
Aldehyde dehydrogenase (butanal, NAD) | Butanal + H2O + Nicotinamide adenine dinucleotide -> Butyrate (n-C4:0) + 2 H+ + Nicotinamide adenine dinucleotide - reduced | cytosol | - | WP_018719122.1 | -
Aldehyde dehydrogenase (phenylacetaldehyde, NAD) | H2O + Nicotinamide adenine dinucleotide + Phenylacetaldehyde <-> 2 H+ + Nicotinamide adenine dinucleotide - reduced + Phenylacetic acid | cytosol | 1.2.1.5 | WP_018719436.1 | -
Phenylacetate-CoA ligase | ATP + Coenzyme A + Phenylacetic acid -> AMP + Phenylacetyl-CoA + Diphosphate | cytosol | 6.2.1.30 | WP_018718235.1 or WP_018719066.1 or WP_018719171.1 | -
Ring 1,2-phenylacetyl-CoA epoxidase (NADPH) | H+ + Nicotinamide adenine dinucleotide phosphate - reduced + O2 + Phenylacetyl-CoA -> H2O + Nicotinamide adenine dinucleotide phosphate + Ring 1,2-epoxyphenylacetyl-CoA | cytosol | - | - | -
Ring 1,2-epoxyphenylacetyl-CoA isomerase (oxepin-CoA forming) | Ring 1,2-epoxyphenylacetyl-CoA <-> 2-oxepin-2(3H)-ylideneacetyl-CoA | cytosol | - | WP_018718231.1 | -
Oxepin-CoA hydrolase/ 3-oxo-5,6-dehydrosuberyl-CoA semialdehyde dehydrogenase (NADP+) | 2-oxepin-2(3H)-ylideneacetyl-CoA + 2 H2O + Nicotinamide adenine dinucleotide phosphate -> 3-oxo-5,6-dehydrosuberyl-CoA + 2 H+ + Nicotinamide adenine dinucleotide phosphate - reduced | cytosol | - | WP_018718713.1 | -
3-oxo-5,6-dehydrosuberyl-CoA thiolase | 3-oxo-5,6-dehydrosuberyl-CoA + Coenzyme A -> 2,3-dehydroadipyl-CoA + Acetyl-CoA | cytosol | 2.3.1.223 | WP_018718231.1 and WP_018718234.1 | -
2,3-dehydroadipyl-CoA hydratase | 2,3-dehydroadipyl-CoA + H2O <-> (3S)-3-Hydroxyadipyl-CoA | cytosol | 4.2.1.17 | WP_018719181.1 or WP_018719387.1 | -
3-hydroxyadipyl-CoA dehydrogenase (NAD+) | (3S)-3-Hydroxyadipyl-CoA + Nicotinamide adenine dinucleotide <-> H+ + Nicotinamide adenine dinucleotide - reduced + 3-Oxoadipyl-CoA | cytosol | 1.1.1.35 | - | -
Acetyl-CoA:acetoacetyl-CoA transferase | Acetoacetate + Acetyl-CoA -> Acetoacetyl-CoA + Acetate | cytosol | 2.8.3.8 | - | -
Aldehyde dehydrogenase (propanal, NADP) | H2O + Nicotinamide adenine dinucleotide phosphate + Propanal -> 2 H+ + Nicotinamide adenine dinucleotide phosphate - reduced + Propionate (n-C3:0) | cytosol | - | WP_018716487.1 | -
N-acetyl-D-mannosamine kinase | N-Acetyl-D-mannosamine + ATP -> N-Acetyl-D-mannosamine 6-phosphate + ADP + H+ | cytosol | 2.7.1.60 | WP_018717623.1 | -
L-fucose isomerase | D Arabinose <-> D-Ribulose | cytosol | 5.3.1.3 | WP_018718998.1 | -
Arginine deiminase | L-Arginine + H2O -> L-Citrulline + Ammonium | cytosol | 3.5.3.6 | WP_018716464.1 | -
3,5-cyclic-nucleotide phosphodiesterase | H2O + Cyclic diguanosine monophosphate -> H+ + 5-Phosphoguanylyl(3->5)guanosine | cytosol | - | WP_018717263.1 or WP_018717438.1 or WP_018718739.1 or WP_018719146.1 or WP_018719168.1 or WP_084594015.1 or WP_084594019.1 or WP_084594074.1 or WP_084594156.1 | -
Cytidine hydrolase | Cytidine + H2O -> Cytosine + D-Ribose | cytosol | 3.2.2.8 | - | -
Ribokinase | ATP + D-Ribose -> ADP + H+ + Alpha-D-Ribose 5-phosphate | cytosol | 2.7.1.15 | - | -
Phosphopentomutase | Alpha-D-Ribose 1-phosphate <-> Alpha-D-Ribose 5-phosphate | cytosol | 5.4.2, 5.4.2.2, 5.4.2.7 | WP_018718069.1 | -
2-dehydro-3-deoxygluconokinase | 2-Dehydro-3-deoxy-D-gluconate + ATP -> 2-Dehydro-3-deoxy-D-gluconate 6-phosphate + ADP + H+ | cytosol | 2.7.1.45 | WP_018719096.1 | -
Formyl-CoA Transferase | Formyl-CoA + Oxalate <-> Formate + Oxalyl-CoA | cytosol | 2.8.3.16 | WP_018719128.1 or WP_084594201.1 | -
Glycerol-2-phosphate phosphatase | Glycerol 2-phosphate + H2O -> Glycerol + Phosphate | cytosol | 3.1.3.19 | WP_018717284.1 | -
Galactonate dehydratase | D-Galactonate -> 2-Dehydro-3-deoxy-D-galactonate + H2O | cytosol | 4.2.1.6 | WP_018718017.1 or WP_018719094.1 | -
2-dehydro-3-deoxygalactonokinase | 2-Dehydro-3-deoxy-D-galactonate + ATP -> 2-Dehydro-3-deoxy-D-galactonate 6-phosphate + ADP + H+ | cytosol | 2.7.1.58 | WP_018719093.1 | -
Hydroxypyruvate isomerase | Hydroxypyruvate <-> 2-Hydroxy-3-oxopropanoate | cytosol | 5.3.1.22 | WP_018717241.1 | -
Tartronate semialdehyde reductase | 2-Hydroxy-3-oxopropanoate + H+ + Nicotinamide adenine dinucleotide - reduced <-> (R)-Glycerate + Nicotinamide adenine dinucleotide | cytosol | 1.1.1.60 | WP_018717590.1 | -
Hydroxypyruvate reductase (NADH) | H+ + Hydroxypyruvate + Nicotinamide adenine dinucleotide - reduced -> (R)-Glycerate + Nicotinamide adenine dinucleotide | cytosol | 1.1.1.81 | WP_018718927.1 | -
Lactaldehyde dehydrogenase | H2O + L-Lactaldehyde + Nicotinamide adenine dinucleotide -> 2 H+ + L-Lactate + Nicotinamide adenine dinucleotide - reduced | cytosol | 1.2.1.22 | WP_018716487.1 or WP_018717599.1 or WP_018719122.1 | -
Lacaldehyde reductase (S-propane-1,2-diol forming) | H+ + L-Lactaldehyde + Nicotinamide adenine dinucleotide - reduced <-> (S)-Propane-1,2-diol + Nicotinamide adenine dinucleotide | cytosol | 1.1.1.77 | WP_018716976.1 | -
Malate decarboxylating oxidoreductase (decarboxylating) | D-Malate + Nicotinamide adenine dinucleotide -> CO2 + Nicotinamide adenine dinucleotide - reduced + Pyruvate | cytosol | 1.1.1.83 | WP_018716335.1 | -
Maltodextrin phosphorylase (maltoheptaose) | Maltoheptaose + Phosphate <-> D-Glucose 1-phosphate + Maltohexaose | cytosol | 2.4.1.1 | - | -
Maltodextrin phosphorylase (maltopentaose) | Maltopentaose + Phosphate <-> D-Glucose 1-phosphate + Maltotetraose | cytosol | 2.4.1.1 | - | -
Maltodextrin phosphorylase (maltohexaose) | Maltohexaose + Phosphate <-> D-Glucose 1-phosphate + Maltopentaose | cytosol | 2.4.1.1 | - | -
Phosphoglucomutase | D-Glucose 1-phosphate <-> D-Glucose 6-phosphate | cytosol | 5.4.2.5 | WP_018718069.1 | -
Maltodextrin glucosidase (maltotetraose) | H2O + Maltotetraose -> D-Glucose + Maltotriose | cytosol | - | - | -
Maltodextrin glucosidase (maltotriose) | H2O + Maltotriose -> D-Glucose + Maltose | cytosol | 3.2.1.20 | - | -
2-oxopent-4-enoate hydratase | H2O + 2-Oxopent-4-enoate -> 4-Hydroxy-2-oxopentanoate | cytosol | 4.2.1.80 | WP_018718111.1 or WP_018719567.1 | -
4-hydroxy-2-oxopentanoate aldolase | 4-Hydroxy-2-oxopentanoate -> Acetaldehyde + Pyruvate | cytosol | 4.1.3.39 | WP_018719569.1 | -
Aldehyde dehydrogenase (acetaldehyde, NAD) | Acetaldehyde + H2O + Nicotinamide adenine dinucleotide -> Acetate + 2 H+ + Nicotinamide adenine dinucleotide - reduced | cytosol | 1.2.1.5 | WP_018716487.1 or WP_018717420.1 or WP_018718018.1 or WP_018719122.1 | -
Aldehyde dehydrogenase (acetaldehyde, NADP) | Acetaldehyde + H2O + Nicotinamide adenine dinucleotide phosphate -> Acetate + 2 H+ + Nicotinamide adenine dinucleotide phosphate - reduced | cytosol | 1.2.1.5 | WP_018716487.1 | -
Phosphoglycolate phosphatase | 2-Phosphoglycolate + H2O -> Glycolate + Phosphate | cytosol | 3.1.3.18 | WP_018716444.1 or WP_018716622.1 or WP_018718601.1 | -
Glycolate oxidase | Glycolate + Ubiquinone-8 -> Glyoxylate + Ubiquinol-8 | cytosol | - | (WP_018716994.1 and WP_018716995.1) or (WP_018716994.1 and WP_018716995.1 and WP_018716996.1) | -
Glycolate oxidase | Glycolate + Menaquinone 8 -> Glyoxylate + Menaquinol 8 | cytosol | - | (WP_018716994.1 and WP_018716995.1) or (WP_018716994.1 and WP_018716995.1 and WP_018716996.1) | -
Glycolate oxidase | 2-Demethylmenaquinone 8 + Glycolate -> 2-Demethylmenaquinol 8 + Glyoxylate | cytosol | - | (WP_018716994.1 and WP_018716995.1) or (WP_018716994.1 and WP_018716995.1 and WP_018716996.1) | -
Phosphomannomutase | D-Mannose 1-phosphate <-> D-Mannose 6-phosphate | cytosol | 5.4.2.8 | WP_018718069.1 or WP_084594043.1 | -
Sorbitol-6-phosphate dehydrogenase | Nicotinamide adenine dinucleotide + D-Sorbitol 6-phosphate <-> D-Fructose 6-phosphate + H+ + Nicotinamide adenine dinucleotide - reduced | cytosol | 1.1.1.140 | WP_018717773.1 | -
Alpha,alpha-trehalase | H2O + Trehalose -> 2 D-Glucose | cytosol | 3.2.1.28 | - | -
UDPglucose 4-epimerase | UDPglucose <-> UDPgalactose | cytosol | 5.1.3.2 | WP_018718417.1 or WP_018718422.1 or WP_018718424.1 or WP_018718801.1 | -

Genes: WP_018718111.1, WP_018719437.1, WP_018717631.1, WP_018718808.1, WP_018716976.1, WP_018717599.1, WP_018719436.1, WP_018716487.1, WP_018717420.1, WP_018718018.1, WP_018719122.1, WP_018717623.1, WP_018718998.1, WP_018716464.1, WP_018717263.1, WP_018717438.1, WP_018718739.1, WP_018719146.1, WP_018719168.1, WP_084594015.1, WP_084594019.1, WP_084594074.1, WP_084594156.1, WP_018719093.1, WP_018719096.1, WP_018719094.1, WP_018719181.1, WP_018719387.1, WP_018718110.1, WP_018719128.1, WP_084594201.1, WP_018717284.1, WP_018719741.1, WP_018718017.1, WP_018716994.1, WP_018716995.1, WP_018716996.1, WP_018719771.1, WP_018717838.1, WP_018719569.1, WP_018717241.1, WP_018718927.1, WP_018716335.1, WP_018718119.1, WP_018718103.1, WP_018718104.1, WP_018716883.1, WP_018718105.1, WP_018719567.1, WP_018718713.1, WP_018718231.1, WP_018718234.1, WP_018718235.1, WP_018719066.1, WP_018719171.1, WP_018716444.1, WP_018716622.1, WP_018718601.1, WP_018718069.1, WP_084594043.1, WP_018717880.1, WP_018717773.1, WP_018717590.1, WP_018718417.1, WP_018718422.1, WP_018718424.1, WP_018718801.1